Polypeptide chain elongation in Arcobacter nitrofigilis DSM 7299

Class: Protein biosynthesis. Proteins placed by automatic annotation (unreviewed entries).

Other members. Genes: efp (Arnit_0486, D5UZB4)
